A KEGG organism pathway
Organism: Paracrocinitomix mangrovi (Prokaryotes > Bacteria > Bacteroidota > Paracrocinitomix)
Projected from a reference pathway through KEGG orthologs, so not all of it need apply to this organism.

Interactions and regulation (reference wiring, genes placed by orthology)
K6119_00340 [acrA]/K6119_01785 [acrA] binds K6119_00345 [acrB]/K6119_01780 [acrB].
The complex of K6119_00340 [acrA]/K6119_01785 [acrA] + K6119_00345 [acrB]/K6119_01780 [acrB] binds K6119_00280 [tolC]/K6119_01790 [tolC]/K6119_06140 [tolC].
lpxA activates KDO2-lipid A.

Genes
K6119_02840: N-acetylmuramoyl-L-alanine amidase [K01448; EC 3.5.1.28]
K6119_11475: N-acetylmuramoyl-L-alanine amidase [K01448; EC 3.5.1.28]
K6119_00340: efflux RND transporter periplasmic adaptor subunit [K03585]
K6119_01785: efflux RND transporter periplasmic adaptor subunit [K03585]
K6119_00345: efflux RND transporter permease subunit [K18138]
K6119_01780: efflux RND transporter permease subunit [K18138]
K6119_00280: TolC family protein [K12340]
K6119_01790: TolC family protein [K12340]
K6119_06140: TolC family protein [K12340]
lpxA (K6119_17620): acyl-ACP--UDP-N-acetylglucosamine O-acyltransferase [K00677; EC 2.3.1.129]

The pathway described above: Cationic antimicrobial peptide (CAMP) resistance - Paracrocinitomix mangrovi
KEGG pathway crm01503
Class: Human Diseases > Drug resistance: antimicrobial
